Organism: Thellungiella parvula
Source: PlantRegMap
Method: promoter motif matches that lie in conserved elements or pass the FunTFBS conservation filter

Targets with a functional binding site (FunTFBS) (5):
Tp3g31520, Tp4g17080, Tp1g40450, Tp3g11260, Tp2g16110

Targets with a motif in a conserved element (24):
Tp1g03540, Tp1g05310, Tp1g05320, Tp1g16410, Tp2g00690, Tp2g25140, Tp3g00800, Tp3g03370, Tp3g18900, Tp4g03110, Tp4g09910, Tp4g18120, Tp4g22660, Tp4g23470, Tp5g01720, Tp5g05090, Tp5g09080, Tp5g20460, Tp5g32990, Tp6g13070, Tp6g16650, Tp6g20040, Tp6g35890, Tp7g18660

Regulon: Tp3g00520 targets
